A KEGG organism pathway
Organism: Mirounga angustirostris (Northern elephant seal) (Eukaryotes > Animals > Mammals > Carnivora)
The steps and any description are KEGG's general ones. This genome's genes are matched to them by orthology.
Only part of this genome's gene assignments is listed here.

[Interactions and regulation (reference wiring, genes placed by orthology)]
Testosterone activates AR.
Dihydrotestosterone activates AR.
The complex of AR + HSP90B1 activates AR.
Progesterone/Flutamide/Estradiol-17beta activates AR.
Cholesterol binds SHH.
SHH inhibits PTCH1.
PTCH1 inhibits SMO.
SMO activates SUFU.
SUFU has lost its interaction with GLI1/GLI2/GLI3.
GLI1/GLI2/GLI3 induces expression of BMP2/BMP4, GLI1, WNT1 group (WNT1, WNT2, WNT2B, WNT4, WNT5A, WNT5B, WNT6, WNT7A, WNT7B, WNT10A, WNT10B, WNT11, WNT16), HHIP and PTCH1/PTCH2.
JAG1/JAG2 activates NOTCH1 group (NOTCH1, NOTCH2, NOTCH3, NOTCH4).
NOTCH1 group induces expression of ERBB2, HES1/HES5, HEY2/HEY1/HEYL and FLT4.
DLL1/DLL3/DLL4 activates NOTCH1 group.
Fumarate inhibits EGLN1/EGLN2/EGLN3.
EGLN1/EGLN2/EGLN3 has lost its interaction with HIF1A/EPAS1.
HIF1A/EPAS1 induces expression of SLC2A1, VEGFA group (VEGFA, VEGFB, PGF, VEGFD, VEGFC) and TGFB1/TGFB2/TGFB3.
HIF1A/EPAS1 binds ARNT/ARNT2 and CREBBP/EP300.
The complex of ELOB + 123846577 [ELOC] + VHL + RBX1 has lost its interaction with HIF1A/EPAS1.
FASLG activates FAS.
FAS activates FADD.
FADD activates CASP8.
CASP8 activates BID.
BID acts indirectly on 123860422 [CYC].
123860422 [CYC] activates CASP9.
123860422 [CYC] binds APAF1.
CASP9 activates CASP3/CASP7.
TGFB1/TGFB2/TGFB3 activates the complex of TGFBR1 + TGFBR2.
The complex of TGFBR1 + TGFBR2 has lost its interaction with SMAD2/SMAD3.
SMAD2/SMAD3 binds SMAD4.
CASP3 activates DCC.
DCC has lost its interaction with the complex of CASP9 + APPL1.
The complex of CASP9 + APPL1 has lost its interaction with CASP3.
KIF7 binds SUFU.
NFE2L2 induces expression of HMOX1, NQO1 and TXNRD1/TXNRD2/TXNRD3.
BCL2L1 inhibits BAX and BAK1.
BAK1 activates 123860422 [CYC].
BAX activates 123860422 [CYC].
PMAIP1 inhibits BCL2.
BCL2 inhibits BAX.
BAD inhibits BCL2.
BBC3 inhibits BCL2.
BCL2L11 inhibits BCL2.
MECOM activates the complex of CTBP2/CTBP1 + HDAC2/HDAC1/123836602 [HDAC1_2].
WNT1 group activates the complex of FZD1 group (FZD1, FZD7, FZD2, FZD3, FZD4, FZD5, FZD8, FZD6, FZD9, FZD10) + LRP6/LRP5.
The complex of FZD1 group + LRP6/LRP5 activates DVL2/DVL1/DVL3.
DVL2/DVL1/DVL3 inhibits GSK3B.
GSK3B has lost its interaction with CTNNB1.
CTNNB1 activates TCF7/TCF7L2.
TCF7/TCF7L2 induces expression of MYC and CCND1.
F2 activates F2R group (F2R, F2RL3, LPAR1, LPAR2, LPAR4, LPAR5, LPAR6, AGTR1) and CXCR4.
FRAT2 binds DVL2/DVL1/DVL3.
RUNX1/MECOM activates the complex of CTBP2/CTBP1 + HDAC2/HDAC1/123836602 [HDAC1_2].
Prostaglandin E2 activates PTGER1 group (PTGER1, PTGER2, PTGER3, PTGER4).
CXCL12 activates CXCR4.
1-Acyl-sn-glycerol 3-phosphate activates F2R group and CXCR4.
123849362 [CDKN2A] has lost its interaction with MDM2.
MDM2 inhibits TP53.
TP53 has lost its interaction with CDKN1A, GADD45B/GADD45G/GADD45A, BAK1, POLK, BAX and DDB2.
CDKN1A inhibits the complex of CCND1/CCND2/CCND3 + CDK4/CDK6.
The complex of CCND1/CCND2/CCND3 + CDK4/CDK6 phosphorylates RB1.
RB1 dissociates from E2F1/E2F2.
COL4A3 group (COL4A3, COL4A4, COL4A2, COL4A1, COL4A6, COL4A5, LAMA2, LAMA1, LAMA5, LAMA3, LAMA4, LAMB1, LAMB2, LAMB3, LAMB4, LAMC1, LAMC2, LAMC3, FN1) activates the complex of ITGB1 + ITGA2 group (ITGA2, ITGA2B, ITGA3, ITGA6, ITGAV).
The complex of ITGB1 + ITGA2 group activates PTK2.
PTK2 activates PIK3CD group (PIK3CD, PIK3CA, PIK3CB, PIK3R2, PIK3R1, PIK3R3).
PIK3CD group activates Phosphatidylinositol-3,4,5-trisphosphate.
Phosphatidylinositol-3,4,5-trisphosphate activates AKT3/AKT2/AKT1.
AKT3/AKT2/AKT1 inhibits GSK3B, CASP9, BAD, FOXO1, CDKN1B and CDKN1A by phosphorylation.
AKT3/AKT2/AKT1 activates CHUK/IKBKB/IKBKG, MTOR and MDM2 by phosphorylation.
CHUK/IKBKB/IKBKG phosphorylates NFKBIA.
NFKBIA dissociates from NFKB1/NFKB2/RELA.
NFKB1/NFKB2/RELA induces expression of PTGS2, NOS2, BCL2, XIAP/BIRC7, BCL2L1, TRAF1 group (TRAF1, TRAF2, TRAF3, TRAF4, TRAF5, TRAF6) and CCND1.
MTOR activates RPS6KB1/RPS6KB2 by phosphorylation.
BAD inhibits BCL2L1.
F2 activates BDKRB1/BDKRB2/EDNRA.
BDKRB1/BDKRB2/EDNRA activates GNAQ/GNA11.
GNAQ/GNA11 activates PLCB1 group (PLCB1, PLCB4, PLCB3, PLCB2).
PLCB1 group activates D-myo-Inositol 1,4,5-trisphosphate, Diacylglycerol and Calcium cation.
Calcium cation activates RASGRP1 group (RASGRP1, RASGRP2, RASGRP3, RASGRP4).
RASGRP1 group activates KRAS/HRAS/NRAS.
KRAS/HRAS/NRAS activates ARAF/BRAF/RAF1, PIK3CD group and RASSF1.
ARAF/BRAF/RAF1 activates MAP2K1/MAP2K2 by phosphorylation.
MAP2K1/MAP2K2 activates MAPK3/MAPK1 by phosphorylation.
MAPK3/MAPK1 activates JUN, FOS, MYC and ETS1 by phosphorylation.
MYC induces expression of VEGFA group, CXCL8, MMP2, CCND1 and CDK4.
FOS induces expression of VEGFA group, CXCL8, MMP2, CCND1 and CDK4.
JUN induces expression of VEGFA group, CXCL8, MMP2, CCND1 and CDK4.
ETS1 induces expression of VEGFA group, MMP2, CXCL8, CCND1 and CDK4.
RASSF1 has lost its interaction with STK4 and CCND1.
Diacylglycerol activates PRKCB/PRKCG/123853847 [PRKCA] and RASGRP1 group.
EDN1 activates BDKRB1/BDKRB2/EDNRA.
BCR/ABL1 activates STAT5B/123854720 [STAT5A] and GRB2.
BCR/ABL1 activates the complex of CRKL/CRK + CBL by phosphorylation.
The complex of CRKL/CRK + CBL activates PIK3CD group.
STAT5B/123854720 [STAT5A] induces expression of BCL2L1 and PIM1.
GRB2 activates SOS1/SOS2.
SOS1/SOS2 activates KRAS/HRAS/NRAS.
PTEN has lost its interaction with Phosphatidylinositol-3,4,5-trisphosphate.
NKX3-1 has lost its interaction with AKT3/AKT2/AKT1.
123849362 [CDKN2A] has lost its interaction with the complex of CCND1/CCND2/CCND3 + CDK4/CDK6.
TERT activates DNA.
The complex of MYC + MAX inhibits ZBTB17.
ZBTB17 induces expression of 123849685 [CDKN2B].
123849685 [CDKN2B] inhibits the complex of CCND1/CCND2/CCND3 + CDK4/CDK6.
IL2 group (IL2, IL4, IL5, IL6, IL7, IL12A, IL12B, IL13, IL15, IL23A, EPO, IFNG, 123854141 [IL3]) activates IL2RA group (IL2RA, IL2RB, IL3RA, IL4R, CSF2RB, IL5RA, IL6R, IL6ST, IL7R, IL12RB1, IL12RB2, IL13RA1, IL15RA, IL23R, EPOR, IFNAR1, IFNAR2, IFNGR1, IFNGR2, 135363483 [IFNGR2]).
IL2RA group activates JAK1/JAK2/JAK3.
JAK1/JAK2/JAK3 activates STAT3, STAT1, STAT5B/123854720 [STAT5A] and STAT2/STAT4/STAT6 by phosphorylation.
STAT3 induces expression of VEGFA group.
STAT1 induces expression of VEGFA group.
The complex of SKP2 + SKP1/CUL1/RBX1 inhibits CDKN1B.
CDKN1B inhibits the complex of CDK2 + CCNE1/CCNE2.
The complex of CDK2 + CCNE1/CCNE2 phosphorylates RB1.
PDGFA activates PDGFRA/PDGFRB.
PDGFRA/PDGFRB activates PLCG1/PLCG2, GRB2 and PIK3CD group.
PLCG1/PLCG2 activates Diacylglycerol and Calcium cation.
PRKCB/PRKCG/123853847 [PRKCA] activates ARAF/BRAF/RAF1 and ELK1.
PRKCB/PRKCG/123853847 [PRKCA] acts indirectly on KRAS/HRAS/NRAS.
Calcium cation activates PRKCB/PRKCG/123853847 [PRKCA] and CALM2 group (CALM2, CALML6, CALM1, 123837233 [CALM], 123839133 [CALM], 123854100 [CALM]).
CALM2 group activates CAMK2B group (CAMK2B, CAMK2G, CAMK2D, CAMK2A).
CAMK2B group indirectly activates KRAS/HRAS/NRAS.
IGF1/IGF2 activates IGF1R.
IGF1R activates PLCG1/PLCG2, GRB2 and PIK3CD group.
KITLG activates KIT.
KIT activates PIK3CD group and GRB2.
FLT3LG activates FLT3.
FLT3 activates PIK3CD group and GRB2.
EGF activates EGFR.
EGFR activates PIK3CD group, JAK1/JAK2/JAK3 and PLCG1/PLCG2.
ERBB2 activates PIK3CD group and JAK1/JAK2/JAK3.
ALK activates JAK1/JAK2/JAK3 and PIK3CD group.
ALK indirectly activates KRAS/HRAS/NRAS.
RASSF5 binds RASSF1.
HGF activates MET.
MET activates GRB2.
FGF1 group (FGF1, FGF9, FGF22, FGF6, FGF8, FGF20, FGF17, FGF5, FGF16, FGF4, FGF3, FGF7, FGF18, FGF10, FGF23) activates FGFR1 group (FGFR1, FGFR2, FGFR3, FGFR4).
FGFR1 group activates GRB2.
NTRK1 group (NTRK1, TPM3, TPR, TFG, 123852604 [TPM3]) acts indirectly on KRAS/HRAS/NRAS.
RET/NCOA4 acts indirectly on KRAS/HRAS/NRAS.
RASSF1 has lost its interaction with KRAS/HRAS/NRAS.
RALA/RALB activates RALBP1 and PLD2/PLD1.
PLD2/PLD1 activates Phosphatidate.
RALBP1 inhibits RAC1/RAC2.
RAC1/RAC2/RHOA acts indirectly on MAPK8/MAPK10/MAPK9.
DAPK3/DAPK1 has lost its interaction with MAPK3/MAPK1.
PAX8/PPARG binds RXRA/RXRG.
Estradiol-17beta binds the complex of NCOA1/NCOA3 + FOS/JUN/SP1 + ESR1/ESR2.
The complex of NCOA1/NCOA3 + FOS/JUN/SP1 + ESR1/ESR2 induces expression of CCND1, MYC and PPARD.
PML inhibits SPI1.
PML induces expression of JUP and CCNA1/CCNA2/123848879 [CCNA].
SPI1 has lost its interaction with CSF3R, CSF2RA and CSF1R.
JUP induces expression of PPARD, MYC and CCND1.
JUP binds TCF7/TCF7L2.
RUNX1/RUNX1T1 inhibits SPI1 and CEBPA.
RUNX1/RUNX1T1 induces expression of JUP.
RUNX1/RUNX1T1 has lost its interaction with CSF1R.
CEBPA has lost its interaction with CSF3R, IL6, E2F1/E2F2 and MYC.
RUNX1 has lost its interaction with CSF1R.
ALK activates PLCG1/PLCG2.
Retinoate/9-cis-Retinoic acid has lost its interaction with the complex of RARB + RXRA/RXRG.
Estradiol-17beta binds ESR1/ESR2.

[Genes]
WNT2 (123835360): wingless-type MMTV integration site family, member 2 [K00182]
WNT2B (123859256): wingless-type MMTV integration site family, member 2 [K00182]
NQO1 (123840357): NAD(P)H dehydrogenase (quinone) [K00355; EC 1.6.5.2]
WNT4 (123859989): wingless-type MMTV integration site family, member 4 [K00408]
WNT5A (123833703): wingless-type MMTV integration site family, member 5 [K00444]
WNT5B (123844085): wingless-type MMTV integration site family, member 5 [K00444]
WNT6 (123838319): wingless-type MMTV integration site family, member 6 [K00445]
HMOX1 (123843312): heme oxygenase 1 [K00510; EC 1.14.14.18]
WNT7A (123834727): wingless-type MMTV integration site family, member 7 [K00572]
WNT7B (123837634): wingless-type MMTV integration site family, member 7 [K00572]
PIK3CD (123860097): phosphatidylinositol-4,5-bisphosphate 3-kinase catalytic subunit alpha/beta/delta [K00922; EC 2.7.1.153]
PIK3CA (123863609): phosphatidylinositol-4,5-bisphosphate 3-kinase catalytic subunit alpha/beta/delta [K00922; EC 2.7.1.153]
PIK3CB (123863778): phosphatidylinositol-4,5-bisphosphate 3-kinase catalytic subunit alpha/beta/delta [K00922; EC 2.7.1.153]
PTEN (123846370): phosphatidylinositol-3,4,5-trisphosphate 3-phosphatase and dual-specificity protein phosphatase PTEN [K01110; EC 3.1.3.16, 3.1.3.48, 3.1.3.67]
PLD2 (123841369): phospholipase D1/2 [K01115; EC 3.1.4.4]
PLD1 (123863622): phospholipase D1/2 [K01115; EC 3.1.4.4]
PLCG1 (123851785): phosphatidylinositol phospholipase C, gamma-1 [K01116; EC 3.1.4.11]
F2 (123856430): coagulation factor II (thrombin) [K01313; EC 3.4.21.5]
WNT10A (123838318): wingless-type MMTV integration site family, member 10 [K01357]
WNT10B (123843785): wingless-type MMTV integration site family, member 10 [K01357]
WNT11 (123857531): wingless-type MMTV integration site family, member 11 [K01384]
MMP2 (123855460): matrix metalloproteinase-2 (gelatinase A) [K01398; EC 3.4.24.24]
WNT16 (123835927): wingless-type MMTV integration site family, member 16 [K01558]
APAF1 (123843398): apoptotic protease-activating factor [K02084]
APC2 (123834311): adenomatosis polyposis coli protein [K02085]
APC (123861138): adenomatosis polyposis coli protein [K02085]
CDK4 (123843583): cyclin-dependent kinase 4 [K02089; EC 2.7.11.22]
CDK6 (123835575): cyclin-dependent kinase 6 [K02091; EC 2.7.11.22]
CTNNB1 (123863915): catenin beta 1 [K02105]
AXIN1 (123844288): axin 1 [K02157]
BAD (123857011): Bcl-2-antagonist of cell death [K02158]
BAX (123855844): apoptosis regulator BAX [K02159]
BCL2 (123852534): apoptosis regulator Bcl-2 [K02161]
123837233: calmodulin-like [K02183]
123839133: calmodulin-A-like [K02183]
CALM2 (123851339): calmodulin-2 isoform X2 [K02183]
123854100: calmodulin-1-like [K02183]
CALML6 (123860466): calmodulin-like protein 6 [K02183]
CALM1 (123861860): calmodulin-1 [K02183]
CASP3 (123847841): caspase 3 [K02187; EC 3.4.22.56]
CDK2 (123843652): cyclin-dependent kinase 2 [K02206; EC 2.7.11.22]
FZD2 (123853921): frizzled 2 [K02235]
FZD3 (123848060): frizzled 3 [K02329]
DVL2 (123854577): segment polarity protein dishevelled [K02353]
DVL1 (123860179): segment polarity protein dishevelled [K02353]
DVL3 (123863567): segment polarity protein dishevelled [K02353]
FZD4 (123857596): frizzled 4 [K02354]
FADD (123856859): FAS-associated death domain protein [K02373]
FZD5 (123838908): frizzled 5/8 [K02375]
FZD8 (123844110): frizzled 5/8 [K02375]
FZD6 (123858822): frizzled 6 [K02376]
FZD1 (123835593): frizzled 1/7 [K02432]
FZD7 (123838946): frizzled 1/7 [K02432]
NFKB1 (123848357): nuclear factor NF-kappa-B p105 subunit [K02580]
NOTCH1 (123850151): Notch 1 [K02599]
TCF7 (123856449): transcription factor 7 [K02620]
PIK3R2 (123833933): phosphoinositide-3-kinase regulatory subunit alpha/beta/delta [K02649]
PIK3R1 (123858722): phosphoinositide-3-kinase regulatory subunit alpha/beta/delta [K02649]
PIK3R3 (123859654): phosphoinositide-3-kinase regulatory subunit alpha/beta/delta [K02649]
123853847: classical protein kinase C alpha type [K02677; EC 2.7.11.13]
ETS1 (123857664): C-ets-1 [K02678]
HRAS (123856809): GTPase HRas [K02833]
FZD9 (123844743): frizzled 9/10 [K02842]
FZD10 (123852423): frizzled 9/10 [K02842]
LRP6 (123843958): low density lipoprotein receptor-related protein 5/6 [K03068]
LRP5 (123856873): low density lipoprotein receptor-related protein 5/6 [K03068]
GSK3B (123863417): glycogen synthase kinase 3 beta [K03083; EC 2.7.11.26]
SKP1 (123856466): S-phase kinase-associated protein 1 [K03094]
FRAT2 (123841171): frequently rearranged in advanced T-cell lymphomas 2 [K03096]
SOS1 (123851004): son of sevenless [K03099]
SOS2 (123861572): son of sevenless [K03099]
TRAF1 (123849957): TNF receptor-associated factor 1 [K03172]
TRAF2 (123850162): TNF receptor-associated factor 2 [K03173; EC 2.3.2.27]
TRAF3 (123861941): TNF receptor-associated factor 3 [K03174]
TRAF6 (123857227): TNF receptor-associated factor 6 [K03175; EC 2.3.2.27]
NTRK1 (123845271): neurotrophic tyrosine kinase receptor type 1 [K03176; EC 2.7.10.1]
WNT1 (123839033): wingless-type MMTV integration site family, member 1 [K03209]
CUL1 (123835203): cullin 1 [K03347]
POLK (123859104): DNA polymerase kappa [K03511; EC 2.7.7.7]
RBX1 (123843218): E3 ubiquitin-protein ligase RBX1 [K03868; EC 2.3.2.32]
VHL (123833564): von Hippel-Lindau disease tumor supressor [K03871]
123846577: elongin-C-like [K03872]
ELOB (123844381): elongin-B [K03873]
SKP2 (123833807): F-box and leucine-rich repeat protein 1 (S-phase kinase-associated protein 2) [K03875]
F2R (123859175): coagulation factor II (thrombin) receptor [K03914]
BDKRB1 (123862501): bradykinin receptor B1 [K03915]
BDKRB2 (123861903): bradykinin receptor B2 [K03916]
AGTR1 (123863741): angiotensin II receptor type 1 [K04166]
CXCR4 (123839456): C-X-C chemokine receptor type 4 [K04189]
EDNRA (123848185): endothelin receptor type A [K04197]
F2RL3 (123841607): coagulation factor II (thrombin) receptor-like 3 [K04236]
PTGER1 (123834002): prostaglandin E receptor 1 [K04258]
PTGER2 (123861592): prostaglandin E receptor 2 [K04259]
PTGER3 (123860341): prostaglandin E receptor 3 [K04260]
PTGER4 (123833554): prostaglandin E receptor 4 [K04261]
LPAR6 (123839720): lysophosphatidic acid receptor 6 [K04273]
LPAR4 (123859450): lysophosphatidic acid receptor 4 [K04275]
LPAR1 (123849896): lysophosphatidic acid receptor 1 [K04289]
LPAR2 (123834801): lysophosphatidic acid receptor 2 [K04291]
PRKACA (123834019): protein kinase A [K04345; EC 2.7.11.11]
PRKACB (123859456): protein kinase A [K04345; EC 2.7.11.11]
GNG14 (123834064): guanine nucleotide-binding protein G(I)/G(S)/G(O) subunit gamma-12 [K04347]
123839767: guanine nucleotide-binding protein G(I)/G(S)/G(O) subunit gamma-12 [K04347]
GNG12 (123859502): guanine nucleotide-binding protein G(I)/G(S)/G(O) subunit gamma-12 [K04347]
RASGRP1 (123862117): RAS guanyl-releasing protein 1 [K04350]
EGF (123848320): epidermal growth factor [K04357]
FGF9 (123839577): fibroblast growth factor [K04358]
FGF22 (123841325): fibroblast growth factor [K04358]
FGF6 (123844051): fibroblast growth factor [K04358]
FGF8 (123845542): fibroblast growth factor [K04358]
FGF20 (123847381): fibroblast growth factor [K04358]
FGF17 (123847430): fibroblast growth factor [K04358]
FGF5 (123847593): fibroblast growth factor [K04358]
FGF16 (123847920): fibroblast growth factor [K04358]
FGF4 (123856863): fibroblast growth factor [K04358]
FGF3 (123857927): fibroblast growth factor [K04358]
FGF7 (123861233): fibroblast growth factor [K04358]
FGF18 (123861877): fibroblast growth factor [K04358]
FGF10 (123863750): fibroblast growth factor [K04358]
PDGFA (123844948): platelet-derived growth factor subunit A [K04359]
EGFR (123835739): epidermal growth factor receptor [K04361; EC 2.7.10.1]
FGFR1 (123847952): fibroblast growth factor receptor 1 [K04362; EC 2.7.10.1]
PDGFRA (123848562): platelet-derived growth factor receptor alpha [K04363; EC 2.7.10.1]
GRB2 (123853774): growth factor receptor-bound protein 2 [K04364]
BRAF (123835238): B-Raf proto-oncogene serine/threonine-protein kinase [K04365; EC 2.7.11.1]
RAF1 (123833543): RAF proto-oncogene serine/threonine-protein kinase [K04366; EC 2.7.11.1]
MAP2K1 (123861074): mitogen-activated protein kinase kinase 1 [K04368; EC 2.7.12.2]
MAP2K2 (123834235): mitogen-activated protein kinase kinase 2 [K04369; EC 2.7.12.2]
MAPK3 (123844599): mitogen-activated protein kinase 1/3 [K04371; EC 2.7.11.24]
MAPK1 (123852845): mitogen-activated protein kinase 1/3 [K04371; EC 2.7.11.24]
ELK1 (123846061): ETS domain-containing protein Elk-1 [K04375]
MYC (123858719): Myc proto-oncogene protein [K04377]
FOS (123861800): proto-oncogene protein c-fos [K04379]
AXIN2 (123853844): axin 2 [K04385]
TGFBR2 (123863886): TGF-beta receptor type-2 [K04388; EC 2.7.11.30]
FASLG (123845410): tumor necrosis factor ligand superfamily member 6 [K04389]
FAS (123846379): tumor necrosis factor receptor superfamily member 6 [K04390]
RAC1 (123844877): Ras-related C3 botulinum toxin substrate 1 [K04392]
CASP7 (123846864): caspase 7 [K04397; EC 3.4.22.60]
CASP8 (123838954): caspase 8 [K04398; EC 3.4.22.61]
CASP9 (123860046): caspase 9 [K04399; EC 3.4.22.62]
GADD45B (123834875): growth arrest and DNA-damage-inducible protein [K04402]
GADD45G (123849492): growth arrest and DNA-damage-inducible protein [K04402]
GADD45A (123859503): growth arrest and DNA-damage-inducible protein [K04402]
STK4 (123852111): serine/threonine kinase 4 [K04411]
CRKL (123852833): C-crk adapter molecule crk [K04438]
CRK (123854385): C-crk adapter molecule crk [K04438]
MAPK8 (123846619): mitogen-activated protein kinase 8/9/10 (c-Jun N-terminal kinase) [K04440; EC 2.7.11.24]
MAPK10 (123848431): mitogen-activated protein kinase 8/9/10 (c-Jun N-terminal kinase) [K04440; EC 2.7.11.24]
MAPK9 (123855200): mitogen-activated protein kinase 8/9/10 (c-Jun N-terminal kinase) [K04440; EC 2.7.11.24]
JAK2 (123849510): Janus kinase 2 [K04447; EC 2.7.10.2]
JUN (123859556): transcription factor AP-1 [K04448]
TP53 (123854560): tumor protein p53 [K04451]
MAX (123861701): Max protein [K04453]
AKT3 (123846295): RAC serine/threonine-protein kinase [K04456; EC 2.7.11.1]
AKT2 (123855664): RAC serine/threonine-protein kinase [K04456; EC 2.7.11.1]
AKT1 (123861962): RAC serine/threonine-protein kinase [K04456; EC 2.7.11.1]
MECOM (123863637): [histone H3]-lysine9 N-methyltransferase (ecotropic virus integration site 1 protein) [K04462; EC 2.1.1.367]
CHUK (123846760): inhibitor of nuclear factor kappa-B kinase subunit alpha [K04467; EC 2.7.11.10]
NFKB2 (123846799): nuclear factor of kappa light polypeptide gene enhancer in B-cells 2 [K04469]
RAD51 (123861336): DNA repair protein RAD51 [K04482]
TCF7L2 (123846859): transcription factor 7-like 2 [K04491]
CTBP2 (123846942): C-terminal binding protein [K04496; EC 1.1.1.428]
CTBP1 (123848784): C-terminal binding protein [K04496; EC 1.1.1.428]
CREBBP (123840670): E1A/CREB-binding protein [K04498; EC 2.3.1.48]
EP300 (123843217): E1A/CREB-binding protein [K04498; EC 2.3.1.48]
SMAD2 (123852612): mothers against decapentaplegic homolog 2 [K04500]
SMAD4 (123852589): mothers against decapentaplegic homolog 4 [K04501]
CCND1 (123856862): G1/S-specific cyclin-D1 [K04503]
PPARD (123837671): peroxisome proliferator-activated receptor delta [K04504]
RHOA (123833800): Ras homolog gene family, member A [K04513]
ROCK1 (123852718): Rho-associated protein kinase 1 [K04514; EC 2.7.11.39]
CAMK2B (123835770): calcium/calmodulin-dependent protein kinase (CaM kinase) II [K04515; EC 2.7.11.17]
CAMK2G (123846557): calcium/calmodulin-dependent protein kinase (CaM kinase) II [K04515; EC 2.7.11.17]
CAMK2D (123848304): calcium/calmodulin-dependent protein kinase (CaM kinase) II [K04515; EC 2.7.11.17]
CAMK2A (123863362): calcium/calmodulin-dependent protein kinase (CaM kinase) II [K04515; EC 2.7.11.17]
GNB1 (123860159): guanine nucleotide-binding protein G(I)/G(S)/G(T) subunit beta-1 [K04536]
GNB5 (123861200): guanine nucleotide-binding protein subunit beta-5 [K04539]
GNG3 (123857060): guanine nucleotide-binding protein G(I)/G(S)/G(O) subunit gamma-3 [K04540]
GNG4 (123845442): guanine nucleotide-binding protein G(I)/G(S)/G(O) subunit gamma-4 [K04541]
GNG7 (123834280): guanine nucleotide-binding protein G(I)/G(S)/G(O) subunit gamma-7 [K04543]
GNG11 (123835566): guanine nucleotide-binding protein G(I)/G(S)/G(O) subunit gamma-11 [K04546]
123861171: guanine nucleotide-binding protein G(I)/G(S)/G(O) subunit gamma-11 [K04546]
GNGT2 (123854099): guanine nucleotide-binding protein G(I)/G(S)/G(O) subunit gamma-T2 [K04549]
BCL2L1 (123851657): Bcl-2-like 1 (apoptosis regulator Bcl-X) [K04570]
GNAI2 (123833777): guanine nucleotide-binding protein G(i) subunit alpha [K04630]
GNAI1 (123835637): guanine nucleotide-binding protein G(i) subunit alpha [K04630]
GNAI3 (123859290): guanine nucleotide-binding protein G(i) subunit alpha [K04630]
GNAQ (123849583): guanine nucleotide-binding protein G(q) subunit alpha [K04634]
GNA11 (123834266): guanine nucleotide-binding protein subunit alpha-11 [K04635]
GNA13 (123853840): guanine nucleotide-binding protein subunit alpha-13 [K04639]
BMP4 (123861605): bone morphogenetic protein 4 [K04662]
TGFBR1 (123849829): TGF-beta receptor type-1 [K04674; EC 2.7.11.30]
SP1 (123843705): transcription factor Sp1 [K04684]
123849685: cyclin-dependent kinase inhibitor 2B [K04685]
IFNG (123838392): interferon gamma [K04687]
RPS6KB1 (123854207): ribosomal protein S6 kinase beta [K04688; EC 2.7.11.1]
RPS6KB2 (123856897): ribosomal protein S6 kinase beta [K04688; EC 2.7.11.1]
STAT3 (123854719): signal transducer and activator of transcription 3 [K04692]
PIM1 (123837697): proto-oncogene serine/threonine-protein kinase Pim-1 [K04702; EC 2.7.11.1]
CBL (123857737): E3 ubiquitin-protein ligase CBL [K04707; EC 2.3.2.27]
XIAP (123849477): E3 ubiquitin-protein ligase XIAP [K04725; EC 2.3.2.27]
BID (123841914): BH3 interacting domain death agonist [K04726]
NFKBIA (123861526): NF-kappa-B inhibitor alpha [K04734]
RELA (123856953): transcription factor p65 [K04735]
123854141: interleukin 3 [K04736]
IL3RA (123843961): interleukin 3 receptor alpha [K04737]
CSF2RB (123843293): cytokine receptor common subunit beta [K04738]
IL6R (123845740): interleukin 6 receptor [K05055]
IL6ST (123857803): interleukin 6 signal transducer [K05060]
CSF3R (123859785): granulocyte colony-stimulating factor receptor [K05061]
IL12RB1 (123863037): interleukin 12 receptor beta-1 [K05063]
IL12RB2 (123859505): interleukin 12 receptor beta-2 [K05064]
IL23R (123859508): interleukin 23 receptor [K05065]
CSF2RA (123843950): granulocyte-macrophage colony-stimulating factor receptor alpha [K05066]
IL5RA (123834745): interleukin 5 receptor alpha [K05067]
IL2RA (123840559): interleukin 2 receptor alpha [K05068]
IL2RB (123843286): interleukin 2 receptor beta [K05069]
IL4R (123844573): interleukin 4 receptor [K05071]
IL7R (123833818): interleukin 7 receptor [K05072]
IL15RA (123844252): interleukin 15 receptor alpha [K05074]
IL13RA1 (123845885): interleukin 13 receptor alpha-1 [K05076]
EPOR (123834844): erythropoietin receptor [K05079]
ERBB2 (123854035): receptor tyrosine-protein kinase erbB-2 [K05083; EC 2.7.10.1]
IGF1R (123860923): insulin-like growth factor 1 receptor [K05087; EC 2.7.10.1]
PDGFRB (123863373): platelet-derived growth factor receptor beta [K05089; EC 2.7.10.1]
CSF1R (123863409): macrophage colony-stimulating factor 1 receptor [K05090; EC 2.7.10.1]
KIT (123848561): proto-oncogene tyrosine-protein kinase Kit [K05091; EC 2.7.10.1]
FLT3 (123839188): fms-related tyrosine kinase 3 [K05092; EC 2.7.10.1]
FGFR2 (123846918): fibroblast growth factor receptor 2 [K05093; EC 2.7.10.1]
FGFR3 (123848777): fibroblast growth factor receptor 3 [K05094; EC 2.7.10.1]
FGFR4 (123861414): fibroblast growth factor receptor 4 [K05095; EC 2.7.10.1]
FLT4 (123855233): FMS-like tyrosine kinase 4 [K05097; EC 2.7.10.1]
MET (123835365): proto-oncogene tyrosine-protein kinase Met [K05099; EC 2.7.10.1]
ALK (123850725): anaplastic lymphoma kinase [K05119; EC 2.7.10.1]
RET (123846655): proto-oncogene tyrosine-protein kinase Ret [K05126; EC 2.7.10.1]
IFNAR1 (123863223): interferon receptor 1 [K05130]
IFNAR2 (123863225): interferon receptor 2 [K05131]
IFNGR1 (123836652): interferon gamma receptor 1 [K05132]
IFNGR2 (123863222): interferon gamma receptor 2 [K05133]
135363483: interferon gamma receptor 2 [K05133]
IL6 (123836050): interleukin 6 [K05405]
IL12A (123863663): interleukin 12A [K05406]
IL12B (123862408): interleukin 12B [K05425]
IL23A (123843627): interleukin-23 subunit alpha [K05426]
IL5 (123856200): interleukin 5 [K05428]
IL2 (123847544): interleukin 2 [K05429]
IL4 (123852453): interleukin 4 [K05430]
IL7 (123858958): interleukin 7 [K05431]
IL15 (123848214): interleukin 15 [K05433]
IL13 (123854154): interleukin 13 [K05435]
EPO (123842985): erythropoietin [K05437]
VEGFA (123837760): vascular endothelial growth factor A [K05448]
VEGFD (123844509): vascular endothelial growth factor C/D [K05449]
VEGFC (123847823): vascular endothelial growth factor C/D [K05449]
FLT3LG (123855861): fms-related tyrosine kinase 3 ligand [K05454]
IGF1 (123843366): insulin-like growth factor 1 [K05459]
HGF (123835634): hepatocyte growth factor [K05460]
KITLG (123843452): KIT ligand [K05461]
LAMC1 (123846157): laminin, gamma 1 [K05635]
LAMB1 (123835704): laminin, beta 1 [K05636]
LAMA2 (123836598): laminin, alpha 1/2 [K05637]
LAMA1 (123853274): laminin, alpha 1/2 [K05637]
NFE2L2 (123839082): nuclear factor erythroid 2-related factor 2 [K05638]
CDH1 (123855322): cadherin 1, type 1, E-cadherin [K05689]
CTNNA3 (123847062): catenin alpha [K05691]
CTNNA2 (123851126): catenin alpha [K05691]
CTNNA1 (123856949): catenin alpha [K05691]
FN1 (123838883): fibronectin 1 [K05717]
ITGB1 (123844125): integrin beta 1 [K05719]
PTK2 (123858692): focal adhesion kinase 1 [K05725; EC 2.7.10.2]
PLCB1 (123851558): phosphatidylinositol phospholipase C, beta [K05858; EC 3.1.4.11]
PLCB4 (123852066): phosphatidylinositol phospholipase C, beta [K05858; EC 3.1.4.11]
PLCB3 (123857013): phosphatidylinositol phospholipase C, beta [K05858; EC 3.1.4.11]
PLCB2 (123861347): phosphatidylinositol phospholipase C, beta [K05858; EC 3.1.4.11]
PLCG2 (123855225): phosphatidylinositol phospholipase C, gamma-2 [K05859; EC 3.1.4.11]
DLL1 (123836841): delta [K06051]
DLL3 (123855016): delta [K06051]
DLL4 (123861328): delta [K06051]
JAG1 (123851548): jagged-1 [K06052]
HES1 (123834554): hairy and enhancer of split 1 [K06054]
HES5 (123860462): hairy and enhancer of split 5 [K06055]
HDAC2 (123836369): histone deacetylase 1/2 [K06067; EC 3.5.1.98]
123836602: histone deacetylase 1/2 [K06067; EC 3.5.1.98]
HDAC1 (123859840): histone deacetylase 1/2 [K06067; EC 3.5.1.98]
PTCH1 (123849615): patched 1 [K06225]
SMO (123835324): smoothened [K06226]
SUFU (123846807): suppressor of fused [K06229]
GLI3 (123835849): zinc finger protein GLI3 [K06230]
HHIP (123848203): hedgehog interacting protein [K06231]
COL4A3 (123838779): collagen type IV alpha [K06237]
COL4A4 (123838783): collagen type IV alpha [K06237]
COL4A2 (123839894): collagen type IV alpha [K06237]
COL4A1 (123839896): collagen type IV alpha [K06237]
COL4A6 (123848662): collagen type IV alpha [K06237]
COL4A5 (123848670): collagen type IV alpha [K06237]
LAMA5 (123851953): laminin, alpha 3/5 [K06240]
LAMA3 (123852695): laminin, alpha 3/5 [K06240]
LAMA4 (123836497): laminin, alpha 4 [K06241]
LAMB2 (123833809): laminin, beta 2 [K06243]
LAMB3 (123846080): laminin, beta 3 [K06244]
LAMB4 (123835705): laminin, beta 4 [K06245]
LAMC2 (123846158): laminin, gamma 2 [K06246]
LAMC3 (123840724): laminin, gamma 3 [K06247]
ITGA2B (123853925): integrin alpha 2B [K06476]
ITGA2 (123863698): integrin alpha 2 [K06481]
ITGA3 (123854111): integrin alpha 3 [K06482]
ITGA6 (123839295): integrin alpha 6 [K06485]
ITGAV (123839040): integrin alpha V [K06487]
RB1 (123839719): retinoblastoma-associated protein [K06618]
ABL1 (123850087): abelson tyrosine-protein kinase 1 [K06619; EC 2.7.10.2]
123849362: cyclin-dependent kinase inhibitor 2A [K06621]
CDKN1B (123843953): cyclin-dependent kinase inhibitor 1B [K06624]
CDKN1A (123837689): cyclin-dependent kinase inhibitor 1A [K06625]
CCNE1 (123855503): G1/S-specific cyclin-E1 [K06626]
CCNE2 (123858881): G1/S-specific cyclin-E1 [K06626]
CCNA1 (123839198): cyclin-A [K06627]
CCNA2 (123848272): cyclin-A [K06627]
123848879: cyclin-A [K06627]
MDM2 (123843523): E3 ubiquitin-protein ligase Mdm2 [K06643; EC 2.3.2.27]
DCC (123853233): deleted in colorectal carcinoma [K06765]
FOXO1 (123839677): forkhead box protein O1 [K07201]
MTOR (123860076): serine/threonine-protein kinase mTOR [K07203; EC 2.7.11.1]
IKBKB (123847978): inhibitor of nuclear factor kappa-B kinase subunit beta [K07209; EC 2.7.11.10]
IKBKG (123851030): inhibitor of nuclear factor kappa-B kinase subunit gamma [K07210]
SLC2A1 (123859716): MFS transporter, SP family, solute carrier family 2 (facilitated glucose transporter), member 1 [K07299]
ARHGEF12 (123857724): Rho guanine nucleotide exchange factor 12 [K07532]
KRAS (123840607): GTPase KRas [K07827]
NRAS (123859231): GTPase NRas [K07828]
RALA (123835719): Ras-related protein Ral-A [K07834]
RALB (123839504): Ras-related protein Ral-B [K07835]
RAC2 (123843284): Ras-related C3 botulinum toxin substrate 2 [K07860]
RASSF5 (123845962): Ras association domain-containing protein 5 [K08015]
ADCY1 (123835862): adenylate cyclase 1 [K08041; EC 4.6.1.1]
ADCY2 (123834570): adenylate cyclase 2 [K08042; EC 4.6.1.1]
ADCY3 (123850878): adenylate cyclase 3 [K08043; EC 4.6.1.1]
ADCY4 (123861481): adenylate cyclase 4 [K08044; EC 4.6.1.1]
ADCY5 (123863452): adenylate cyclase 5 [K08045; EC 4.6.1.1]
ADCY6 (123843792): adenylate cyclase 6 [K08046; EC 4.6.1.1]
ADCY7 (123840337): adenylate cyclase 7 [K08047; EC 4.6.1.1]
ADCY8 (123860478): adenylate cyclase 8 [K08048; EC 4.6.1.1]
ADCY9 (123840677): adenylate cyclase 9 [K08049; EC 4.6.1.1]
HIF1A (123861673): hypoxia-inducible factor 1 alpha [K08268]
RUNX1 (123863205): runt-related transcription factor 1 [K08367]
LPAR5 (123841529): lysophosphatidic acid receptor 5 [K08390]
RXRA (123850133): retinoid X receptor alpha [K08524]
RXRG (123845902): retinoid X receptor gamma [K08526]
RARB (123863873): retinoic acid receptor beta [K08528]
PPARG (123833546): peroxisome proliferator-activated receptor gamma [K08530]
ESR1 (123836742): estrogen receptor alpha [K08550]
ESR2 (123861683): estrogen receptor beta [K08551]
AR (123847059): androgen receptor [K08557]
APPL1 (123833695): DCC-interacting protein 13 alpha [K08733]
MLH1 (123863957): DNA mismatch repair protein MLH1 [K08734]
MSH2 (123851335): DNA mismatch repair protein MSH2 [K08735]
MSH3 (123859495): DNA mismatch repair protein MSH3 [K08736]
MSH6 (123851332): DNA mismatch repair protein MSH6 [K08737]
123860422: cytochrome c-like [K08738]
RALBP1 (123853276): RalA-binding protein 1 [K08773]
BRCA2 (123839637): breast cancer 2 susceptibility protein [K08775]
DAPK3 (123834240): death-associated protein kinase [K08803; EC 2.7.11.1]
DAPK1 (123850247): death-associated protein kinase [K08803; EC 2.7.11.1]
ARAF (123846017): A-Raf proto-oncogene serine/threonine-protein kinase [K08845; EC 2.7.11.1]
BCR (123852878): breakpoint cluster region protein [K08878; EC 2.7.11.1]
CEBPA (123855520): CCAAT/enhancer binding protein (C/EBP), alpha [K09055]
HEY2 (123836575): hairy and enhancer of split related with YRPW motif [K09091]
HEY1 (123858955): hairy and enhancer of split related with YRPW motif [K09091]
HEYL (123859758): hairy and enhancer of split related with YRPW motif [K09091]
EPAS1 (123851352): hypoxia-inducible factor 2 alpha [K09095]
ARNT (123859137): aryl hydrocarbon receptor nuclear translocator [K09097]
NCOA1 (123850876): nuclear receptor coactivator 1 [K09101; EC 2.3.1.48]
NCOA4 (123846631): nuclear receptor coactivator 4 [K09289]
TPM3 (123845730): tropomyosin 3 [K09290]
123852604: tropomyosin 3 [K09290]
TPR (123846185): nucleoprotein TPR [K09291]
TFG (123863340): protein TFG [K09292]
PAX8 (123851073): paired box protein 8 [K09293]
NKX3-1 (123847436): homeobox protein Nkx-3.1 [K09348]
E2F2 (123859973): transcription factor E2F2 [K09389]
SPI1 (123857167): transcription factor PU.1 [K09438]
MITF (123833637): microphthalmia-associated transcription factor [K09455]
HSP90B1 (123843362): heat shock protein 90kDa beta [K09487]
EGLN1 (123846422): hypoxia-inducible factor prolyl hydroxylase [K09592; EC 1.14.11.29]
EGLN2 (123855682): hypoxia-inducible factor prolyl hydroxylase [K09592; EC 1.14.11.29]
EGLN3 (123861510): hypoxia-inducible factor prolyl hydroxylase [K09592; EC 1.14.11.29]
TRAF4 (123854330): TNF receptor-associated factor 4 [K09848]
TRAF5 (123846097): TNF receptor-associated factor 5 [K09849]
RASSF1 (123833769): Ras association domain-containing protein 1 [K09850]
CXCL8 (123847611): interleukin 8 [K10030]
CXCL12 (123846640): C-X-C motif chemokine 12 [K10031]
RUNX1T1 (123858585): CBFA2/RNUX1 translocation partner 1 [K10053]
PML (123861022): E3 SUMO-protein ligase PML [K10054; EC 2.3.2.-]
JUP (123854009): junction plakoglobin [K10056]
PMAIP1 (123852547): phorbol-12-myristate-13-acetate-induced protein 1 [K10131]
BBC3 (123855803): Bcl-2-binding component 3 [K10132]
DDB2 (123857172): DNA damage-binding protein 2 [K10140]
CCND2 (123844053): G1/S-specific cyclin-D2 [K10151]
CCND3 (123837736): G1/S-specific cyclin-D3 [K10152]
ZBTB17 (123860037): zinc finger and BTB domain-containing protein 17 [K10500]
PTCH2 (123859681): patched 2 [K11101]
TERT (123834852): telomerase reverse transcriptase [K11126; EC 2.7.7.49]
JAK1 (123859527): Janus kinase 1 [K11217; EC 2.7.10.2]
JAK3 (123833942): Janus kinase 3 [K11218; EC 2.7.10.2]
STAT1 (123839005): signal transducer and activator of transcription 1 [K11220]
STAT2 (123843626): signal transducer and activator of transcription 2 [K11221]
STAT4 (123839003): signal transducer and activator of transcription 4 [K11222]
123854720: signal transducer and activator of transcription 5A [K11223]
STAT5B (123854721): signal transducer and activator of transcription 5B [K11224]
STAT6 (123843607): signal transducer and activator of transcription 6 [K11225]
NCOA3 (123851861): nuclear receptor coactivator 3 [K11256; EC 2.3.1.48]
PTGS2 (123845390): prostaglandin-endoperoxide synthase 2 [K11987; EC 1.14.99.1]
SHH (123835872): sonic hedgehog [K11988]
ARHGEF1 (123855711): Rho guanine nucleotide exchange factor 1 [K12330]
ARHGEF11 (123845828): Rho guanine nucleotide exchange factor 11 [K12331]
RASGRP2 (123857001): RAS guanyl-releasing protein 2 [K12361]
RASGRP3 (123850971): RAS guanyl-releasing protein 3 [K12362]
RASGRP4 (123855624): RAS guanyl-releasing protein 4 [K12363]
NOS2 (123854301): nitric-oxide synthase, inducible [K13241; EC 1.14.13.39]
TGFB1 (123855690): transforming growth factor beta-1 [K13375]
TGFB2 (123845938): transforming growth factor beta-2 [K13376]
TGFB3 (123861808): transforming growth factor beta-3 [K13377]
IGF2 (123856840): insulin-like growth factor 2 [K13769]
BAK1 (123837644): Bcl-2 homologous antagonist/killer [K14021]
ARNT2 (123860825): aryl hydrocarbon receptor nuclear translocator 2 [K15589]
BIRC7 (123852140): baculoviral IAP repeat-containing protein 7/8 [K16061]
BCL2L11 (123851046): Bcl-2-like protein 11 [K16341]
EDN1 (123837452): endothelin-1 [K16366]
GLI1 (123843597): zinc finger protein GLI1 [K16797]
GLI2 (123839506): zinc finger protein GLI2 [K16798]
VEGFB (123857017): vascular endothelial growth factor B [K16858]
PGF (123861791): placenta growth factor [K16859]
ROCK2 (123850829): Rho-associated protein kinase 2 [K17388; EC 2.7.11.39]
E2F1 (123852098): transcription factor E2F1 [K17454]
FGF1 (123857512): fibroblast growth factor 1 [K18496]
KIF7 (123860887): kinesin family member 7 [K18806]
PLEKHG5 (123860128): pleckstrin homology domain-containing family G member 5 [K19464]
PRKCB (123844559): classical protein kinase C beta type [K19662; EC 2.7.11.13]
PRKCG (123855104): classical protein kinase C gamma type [K19663; EC 2.7.11.13]
NOTCH2 (123859199): Notch 2 [K20994]
NOTCH3 (123833993): Notch 3 [K20995]
NOTCH4 (123837599): Notch 4 [K20996]
BMP2 (123851564): bone morphogenetic protein 2 [K21283]
JAG2 (123861968): jagged-2 [K21635]
TXNRD1 (123843353): thioredoxin reductase (NADPH) [K22182; EC 1.8.1.9]
TXNRD2 (123852811): thioredoxin reductase (NADPH) [K22182; EC 1.8.1.9]
TXNRD3 (123864004): thioredoxin reductase (NADPH) [K22182; EC 1.8.1.9]
FGF23 (123841605): fibroblast growth factor 23 [K22428]
SMAD3 (123861066): mothers against decapentaplegic homolog 3 [K23605]

The pathway described above: Pathways in cancer - Mirounga angustirostris (Northern elephant seal)
KEGG pathway mano05200
Class: Human Diseases > Cancer: overview
